Organism: Mus musculus
Source: Rat Genome Database disease ontology annotations
Evidence codes: ISO sequence orthology

Genes annotated directly (25):
- Ahcy (S-adenosylhomocysteine hydrolase): ISO from ClinVar PMID:16736098
- Alas1 (aminolevulinic acid synthase 1): ISO PMID:16846079
- Alox5 (arachidonate 5-lipoxygenase): ISO from ClinVar PMID:25741868
- Alpl (alkaline phosphatase, liver/bone/kidney): ISO from ClinVar PMID:10332035
- Bicd2 (BICD cargo adaptor 2): ISO from ClinVar PMID:25741868
- Cacna1s (calcium channel, voltage-dependent, L type, alpha 1S subunit): ISO from ClinVar PMID:25741868
- Cftr (CF transmembrane conductance regulator): ISO from ClinVar PMID:12955726
- Cpt2 (carnitine palmitoyltransferase 2): ISO from ClinVar PMID:10090476
- Cyp2c29 (cytochrome P450, family 2, subfamily c, polypeptide 29): ISO from CTD PMID:15365880
- Hadha (hydroxyacyl-CoA dehydrogenase trifunctional multienzyme complex subunit alpha): ISO from ClinVar PMID:10352164
- Havcr1 (hepatitis A virus cellular receptor 1): ISO PMID:22937747
- Hivep2 (human immunodeficiency virus type I enhancer binding protein 2): ISO from ClinVar PMID:12527760
- Hmox1 (heme oxygenase 1): treatment, ISO PMID:21726176
- Ins2 (insulin II): ISO from CTD PMID:12243603
- Med27 (mediator complex subunit 27): ISO from ClinVar PMID:25741868
- mt-Cytb (cytochrome b, mitochondrial): ISO from ClinVar PMID:10502593
- Myh3 (myosin, heavy polypeptide 3, skeletal muscle, embryonic): ISO from ClinVar PMID:16642020
- Pfkm (phosphofructokinase, muscle): ISO from ClinVar PMID:24033266
- Pgk1 (phosphoglycerate kinase 1): ISO from ClinVar PMID:28492532
- Pgm1 (phosphoglucomutase 1): ISO from ClinVar PMID:19625727
- Pygm (muscle glycogen phosphorylase): ISO from ClinVar PMID:25741868
- Ryr1 (ryanodine receptor 1, skeletal muscle): ISO from ClinVar PMID:28779239
- Sbds (SBDS ribosome maturation factor): ISO from ClinVar PMID:12496757
- Scn4a (sodium channel, voltage-gated, type IV, alpha): ISO from ClinVar PMID:12562902
- Tango2 (transport and golgi organization 2): ISO from ClinVar PMID:25741868

Further genes annotated to more specific terms (9):
- Atp2a2 (ATPase, Ca++ transporting, cardiac muscle, slow twitch 2)
- Dmd (dystrophin, muscular dystrophy)
- Gsr (glutathione reductase)
- Ldha (lactate dehydrogenase A)
- Lpin1 (lipin 1)
- mt-Co1 (cytochrome c oxidase I, mitochondrial)
- Obscn (obscurin, cytoskeletal calmodulin and titin-interacting RhoGEF)
- Pgam2 (phosphoglycerate mutase 2)
- Trappc2l (trafficking protein particle complex 2L)

Disease: Rhabdomyolysis
Necrosis or disintegration of skeletal muscle often followed by myoglobinuria.
Identifier: DOID:9000884
Synonyms: Rhabdomyolyses
Parent terms: is a muscular disease
Child terms with annotated genes: myoglobinuria (6); TANGO2-related metabolic encephalopathy and arrythmias (2); Rhabdomyolysis, Cerivastatin-Induced (1); Progressive Early-Onset Encephalopathy with Episodic Rhabdomyolysis (1); Rhabdomyolysis 1 (1); Rhabdomyolysis 2 (1)
